Gut microbiome atlas model msp_1219: alpha-Linolenic acid metabolism
Organism: Veillonella rogosae (metagenomic species pangenome msp_1219)
3 reactions.
The model file names no subsystems; reactions are grouped by the subsystem or pathway that their identifiers have in BiGG, VMH, KEGG or MetaCyc, so a group may be only a fragment of its pathway.

1. rxn07679, EC 4.2.1.17, 4.2.1.74
   H2O + trans-2-Enoyl-OPC8-CoA -> 3-Hydroxy-OPC8-CoA  (cytosol)

2. rxn07683, EC 4.2.1.17, 4.2.1.74
   H2O + trans-2-Enoyl-OPC6-CoA -> 3-Hydroxy-OPC6-CoA  (cytosol)

3. rxn07687, EC 4.2.1.17, 4.2.1.74
   H2O + trans-2-Enoyl-OPC4-CoA -> 3-Hydroxy-OPC4-CoA  (cytosol)